# Solute transport > channels > VIC superfamily > voltage-gated potassium cation channel (TPK/KCO)

Organism: Manihot esculenta
Source: MapMan bin assignment (MapMan store resource 540)

Genes assigned to this bin (9):
LOC110600902 LOC110601728 LOC110605442 LOC110611377 LOC110614657 LOC110619479 LOC110621715 LOC110622025 LOC122721223

Identifier: 24.3.2.3
Parent bin: Solute transport > channels > VIC superfamily
